AGORA2 Ruminococcus callidus ATCC 2776001: Arginine and proline metabolism
Organism: Ruminococcus callidus ATCC 2776001
17 reactions and 19 genes.

1. 1-Pyrroline-4-hydroxy-2-carboxylate aminohydrolase (decyclizing) (1P4H2CBXLAH), EC 3.5.4.22
   1-Pyrroline-4-hydroxy-2-carboxylate + H2O + H+ <-> 2,5-Dioxopentanoate + Ammonium  (cytosol)
   Genes: g.215865.CDS.2229

2. acetylornithine transaminase (ACOTA), EC 2.6.1.11
   N(2)-acetyl-L-ornithine + 2-Oxoglutarate <-> 2-acetamido-5-oxopentanoate + L-glutamate  (cytosol)
   Genes: g.215865.CDS.1185

3. glutamate 5-kinase (GLU5K), EC 2.7.2.11
   ATP + L-glutamate -> ADP + L-Glutamate 5-phosphate  (cytosol)
   Genes: g.215865.CDS.2627

4. Glutamate-5-semialdehyde dehydrogenase, reversible (G5SDr), EC 1.2.1.41
   L-Glutamate 5-phosphate + H+ + NADPH <-> L-Glutamate 5-semialdehyde + NADP+ + phosphate  (cytosol)
   Genes: g.215865.CDS.2023

5. ornithine transacetylase (ORNTAC), EC 2.3.1.35
   N(2)-acetyl-L-ornithine + L-glutamate <-> N-acetyl-L-glutamate(2-) + Ornithine  (cytosol)
   Genes: g.215865.CDS.1177

6. acetylglutamate kinase (ACGK), EC 2.7.2.8
   N-acetyl-L-glutamate(2-) + ATP -> N-acetyl-L-gamma-glutamyl phosphate(3-) + ADP  (cytosol)
   Genes: g.215865.CDS.1890 or g.215865.CDS.1890

7. ornithine cyclodeaminase (ORNCD), EC 4.3.1.12
   Ornithine -> Ammonium + L-proline  (cytosol)
   Genes: g.215865.CDS.702 or g.215865.CDS.1673

8. L-ProlineNADP+ 5-oxidoreductase (P5CRyr), EC 1.5.1.2
   NADP+ + L-proline <-> 1-Pyrroline-5-carboxylate + 2 H+ + NADPH  (cytosol)
   Genes: g.215865.CDS.2797

9. L-ProlineNAD+ 5-Oxidoreductase (PRO1x), EC 1.5.1.2, 1.5.99.8
   NAD+ + L-proline -> 1-Pyrroline-5-carboxylate + 2 H+ + NADH  (cytosol)
   Genes: g.215865.CDS.2797

10. Adenosylmethionine Decarboxylase (ADMDCr), EC 4.1.1.50
   S-Adenosyl-L-methionine + H+ <-> S-Adenosylmethioninamine + CO2  (cytosol)
   Genes: g.215865.CDS.623

11. arginine decarboxylase (ARGDC), EC 4.1.1.19
   L-arginine + H+ -> agmatinium(2+) + CO2  (cytosol)
   Genes: g.215865.CDS.1121 or g.215865.CDS.847 or g.215865.CDS.53

12. Agmantine deiminase (AGMD), EC 3.5.3.12
   agmatinium(2+) + H2O -> N-Carbamoylputrescine + Ammonium  (cytosol)
   Genes: g.215865.CDS.1380

13. N-Carbamoylputrescine amidase (NCPTRCA), EC 3.5.1.53
   H2O + 2 H+ + N-Carbamoylputrescine -> CO2 + Ammonium + Putrescine  (cytosol)
   Genes: g.215865.CDS.1903

14. L-Erythro-4-Hydroxyglutamate:2-Oxoglutarate Aminotransferase (EHGLAT), EC 2.6.1.1
   2-Oxoglutarate + erythro-4-hydroxy-L-glutamate(1-) -> 4-hydroxy-2-oxoglutarate(2-) + L-glutamate  (cytosol)
   Genes: g.215865.CDS.1013 or g.215865.CDS.120

15. gamma-glutamyl-gamma aminobutyric acid dehydrogenase (GGGABADr), EC 1.2.1.-
   gamma-glutamyl-gamma-butyraldehyde + H2O + NADP+ <-> gamma-glutamyl-gamma aminobutyric acid + 2 H+ + NADPH  (cytosol)
   Genes: g.215865.CDS.38

16. Gamma-glutamyl-gamma aminobutyric acid dehydrogenase, NAD (GGGABARr), EC 1.2.1.-
   gamma-glutamyl-gamma-butyraldehyde + H2O + NAD+ <-> gamma-glutamyl-gamma aminobutyric acid + 2 H+ + NADH  (cytosol)
   Genes: g.215865.CDS.38

17. methylthioadenosine nucleosidase (MTAN), EC 3.2.2.16
   5-Methylthioadenosine + H2O -> 5-Methylthio-D-ribose + Adenine  (cytosol)
   Genes: g.215865.CDS.791 and g.215865.CDS.791

Genes: g.215865.CDS.2229, g.215865.CDS.1890, g.215865.CDS.1185, g.215865.CDS.623, g.215865.CDS.1380, g.215865.CDS.1121, g.215865.CDS.847, g.215865.CDS.53, g.215865.CDS.1013, g.215865.CDS.120, g.215865.CDS.2023, g.215865.CDS.38, g.215865.CDS.2627, g.215865.CDS.791, g.215865.CDS.1903, g.215865.CDS.702, g.215865.CDS.1673, g.215865.CDS.1177, g.215865.CDS.2797